Riboflavin biosynthesis in Marinobacter santoriniensis NKSG1

Class: Cofactor biosynthesis. Proteins placed by automatic annotation (unreviewed entries).

Sub-pathway: 2-hydroxy-3-oxobutyl phosphate from D-ribulose 5-phosphate
Step 1 of 1: 3,4-dihydroxy-2-butanone-4-phosphate synthase (EC 4.1.99.12). Genes: ribB (MSNKSG1_18360, M7D8C4)
  D-ribulose 5-phosphate = (2S)-2-hydroxy-3-oxobutyl phosphate + formate + H(+) [RHEA:18457]

Sub-pathway: 5-amino-6-(D-ribitylamino)uracil from GTP
Step 1 of 4: GTP cyclohydrolase II (EC 3.5.4.25). Genes: ribA (MSNKSG1_00206, M7CWL9)
  GTP + 4 H2O = 2,5-diamino-6-hydroxy-4-(5-phosphoribosylamino)-pyrimidine + formate + 2 phosphate + 3 H(+) [RHEA:23704]
Step 2 of 4: diaminohydroxyphosphoribosylaminopyrimidine deaminase (EC 3.5.4.26); 5-amino-6-(5-phosphoribosylamino)uracil reductase (EC 1.1.1.193). Genes: MSNKSG1_18355 (M7CJP4)
  2,5-diamino-6-hydroxy-4-(5-phosphoribosylamino)-pyrimidine + H2O + H(+) = 5-amino-6-(5-phospho-D-ribosylamino)uracil + NH4(+) [RHEA:21868]
  5-amino-6-(5-phospho-D-ribitylamino)uracil + NADP(+) = 5-amino-6-(5-phospho-D-ribosylamino)uracil + NADPH + H(+) [RHEA:17845]

Sub-pathway: riboflavin from 2-hydroxy-3-oxobutyl phosphate and 5-amino-6-(D-ribitylamino)uracil
Step 1 of 2: 6,7-dimethyl-8-ribityllumazine synthase (EC 2.5.1.78). Genes: ribH (MSNKSG1_18365, M7CZH1)
  (2S)-2-hydroxy-3-oxobutyl phosphate + 5-amino-6-(D-ribitylamino)uracil = 6,7-dimethyl-8-(1-D-ribityl)lumazine + phosphate + 2 H2O + H(+) [RHEA:26152]
